Organism: Tritonibacter aquimaris. Proteins placed by automatic annotation (unreviewed entries).

Member: phosphatidylglycerol--prolipoprotein diacylglyceryl transferase (EC 2.5.1.145). Genes: lgt (GG681_11620, A0A844AZC6)
  L-cysteinyl-[prolipoprotein] + a 1,2-diacyl-sn-glycero-3-phospho-(1'-sn-glycerol) = an S-1,2-diacyl-sn-glyceryl-L-cysteinyl-[prolipoprotein] + sn-glycerol 1-phosphate + H(+) [RHEA:56712]

Pathway: lipoprotein biosynthesis (diacylglyceryl transfer) (protein modification) in Tritonibacter aquimaris.
